Organism: Magnolia biondii
Source: MapMan bin assignment (PLAZA 5.0)

Genes assigned to this bin (1):
- MBI16_g00841_MAGBIO

MapMan bin: Protein translocation > chloroplast > thylakoid membrane Sec1 translocation system > component SecE1
Identifier: 23.1.5.3
Parent bin: Protein translocation > chloroplast > thylakoid membrane Sec1 translocation system
